L-valine biosynthesis in Volvox reticuliferus

Class: Amino-acid biosynthesis. Proteins placed by automatic annotation (unreviewed entries).

Sub-pathway: L-valine from pyruvate
Step 3 of 4: dihydroxy-acid dehydratase (EC 4.2.1.9). Genes: Vretifemale_17194 (A0A8J4CT95)
  (2R,3R)-2,3-dihydroxy-3-methylpentanoate = (S)-3-methyl-2-oxopentanoate + H2O [RHEA:27694]
  (2R)-2,3-dihydroxy-3-methylbutanoate = 3-methyl-2-oxobutanoate + H2O [RHEA:24809]

Not placed at a step:
Other members. Genes: Vretifemale_19653 (A0A8J4LZG1)
